# Ribosome - Loigolactobacillus backii
KEGG pathway lbt03010
Organism: Loigolactobacillus backii (Prokaryotes > Bacteria > Bacilli > Loigolactobacillus)
Derived from the reference map by orthology, which does not show that the pathway is active here.
Class: Genetic Information Processing > Translation

Genes
* AYR52_04485: 30S ribosomal protein S1 [K02945]
* AYR52_04975: 30S ribosomal protein S2 [K02967]
* AYR52_07700: 30S ribosomal protein S3 [K02982]
* AYR52_05555: 30S ribosomal protein S4 [K02986]
* AYR52_07645: 30S ribosomal protein S5 [K02988]
* AYR52_10265: 30S ribosomal protein S6 [K02990]
* AYR52_07750: 30S ribosomal protein S7 [K02992]
* AYR52_07660: 30S ribosomal protein S8 [K02994]
* AYR52_01525: 30S ribosomal protein S9 [K02996]
* AYR52_07735: 30S ribosomal protein S10 [K02946]
* AYR52_07605: 30S ribosomal protein S11 [K02948]
* AYR52_07755: 30S ribosomal protein S12 [K02950]
* AYR52_07610: 30S ribosomal protein S13 [K02952]
* rpsN (AYR52_07665): 30S ribosomal protein S14 [K02954]
* AYR52_07155: 30S ribosomal protein S14 [K02954]
* AYR52_05185: 30S ribosomal protein S15 [K02956]
* rpsP (AYR52_03570): 30S ribosomal protein S16 [K02959]
* AYR52_07685: 30S ribosomal protein S17 [K02961]
* AYR52_10255: 30S ribosomal protein S18 [K02963]
* AYR52_07710: 30S ribosomal protein S19 [K02965]
* AYR52_05190: 30S ribosomal protein S20 [K02968]
* AYR52_04655: 30S ribosomal protein S21 [K02970]
* AYR52_01720: 50S ribosomal protein L1 [K02863]
* rplB (AYR52_07715): 50S ribosomal protein L2 [K02886]
* AYR52_07730: 50S ribosomal protein L3 [K02906]
* AYR52_07725: 50S ribosomal protein L4 [K02926]
* AYR52_07670: 50S ribosomal protein L5 [K02931]
* AYR52_07655: 50S ribosomal protein L6 [K02933]
* rplL (AYR52_01730): 50S ribosomal protein L7/L12 [K02935]
* AYR52_10245: 50S ribosomal protein L9 [K02939]
* AYR52_01725: 50S ribosomal protein L10 [K02864]
* AYR52_01715: 50S ribosomal protein L11 [K02867]
* AYR52_01520: 50S ribosomal protein L13 [K02871]
* AYR52_07680: 50S ribosomal protein L14 [K02874]
* AYR52_07635: 50S ribosomal protein L15 [K02876]
* AYR52_07695: 50S ribosomal protein L16 [K02878]
* AYR52_07595: 50S ribosomal protein L17 [K02879]
* AYR52_07650: 50S ribosomal protein L18 [K02881]
* rplS (AYR52_03595): 50S ribosomal protein L19 [K02884]
* AYR52_02995: 50S ribosomal protein L20 [K02887]
* AYR52_03295: 50S ribosomal protein L21 [K02888]
* AYR52_07705: 50S ribosomal protein L22 [K02890]
* AYR52_07720: 50S ribosomal protein L23 [K02892]
* AYR52_07675: 50S ribosomal protein L24 [K02895]
* AYR52_03305: 50S ribosomal protein L27 [K02899]
* AYR52_03430: 50S ribosomal protein L28 [K02902]
* AYR52_07690: 50S ribosomal protein L29 [K02904]
* AYR52_07640: 50S ribosomal protein L30 [K02907]
* rpmE2 (AYR52_08305): 50S ribosomal protein L31 [K02909]
* rpmI (AYR52_02990): 50S ribosomal protein L35 [K02916]
* AYR52_07615: 50S ribosomal protein L36 [K02919]
* AYR52_07315: 16S ribosomal RNA [K01977]
* AYR52_02655: 16S ribosomal RNA [K01977]
* AYR52_07865: 16S ribosomal RNA [K01977]
* AYR52_01225: 16S ribosomal RNA [K01977]
* AYR52_11730: 16S ribosomal RNA [K01977]
* AYR52_07310: 23S ribosomal RNA [K01980]
* AYR52_02670: 23S ribosomal RNA [K01980]
* AYR52_01230: 23S ribosomal RNA [K01980]
* AYR52_07850: 23S ribosomal RNA [K01980]
* AYR52_11735: 23S ribosomal RNA [K01980]
* rrf (AYR52_07845): 5S ribosomal RNA [K01985]
* rrf (AYR52_01235): 5S ribosomal RNA [K01985]
* rrf (AYR52_02675): 5S ribosomal RNA [K01985]
* rrf (AYR52_11740): 5S ribosomal RNA [K01985]
* rrf (AYR52_07305): 5S ribosomal RNA [K01985]
